Protein glycosylation in Pseudarthrobacter chlorophenolicus A6

Class: Protein modification. Proteins placed by automatic annotation (unreviewed entries).

Other members. Genes: Achl_1275 (B8HF00)
